EMBL GEMs Geodermatophilus ruber DSM 45317: Nitrogen metabolism
Organism: Geodermatophilus ruber DSM 45317
7 reactions and 10 genes.
The model file names no subsystems; reactions are grouped by the subsystem or pathway that their identifiers have in BiGG, VMH, KEGG or MetaCyc, so a group may be only a fragment of its pathway.

- Allantoin + H2O → Allantoate + H+ in the cytosol. Allantoinase (EC 3.5.2.5), encoded by WP_091326114.1 or WP_091327426.1.
- ATP + CO2 + Ammonium ⇌ ADP + Carbamoyl phosphate + 2 H+ in the cytosol. Carbamate kinase (EC 2.7.2.2), encoded by WP_091322147.1 or WP_091324145.1 or WP_091325412.1 or WP_091329290.1.
- CO2 + 5,10-Methylenetetrahydrofolate + NADH + Ammonium → Glycine + NAD+ + 5,6,7,8-Tetrahydrofolate in the cytosol. GLYCL 2 (EC 2.1.2.10), encoded by WP_091326443.1.
- NADH + 2 Nitric oxide + 2 O2 → H+ + NAD+ + 2 Nitrate in the cytosol. Nitric oxide dioxygenase (EC 1.14.12.17), encoded by WP_091325703.1 or WP_091329358.1.
- NADPH + 2 Nitric oxide + 2 O2 → H+ + NADP+ + 2 Nitrate in the cytosol. Nitric oxide dioxygenase (EC 1.14.12.17), encoded by WP_091325703.1 or WP_091329358.1.
- 3 Ubiquinol-8 [cytosol] + 2 H+ [periplasm] + Nitrite [periplasm] → 3 Ubiquinone-8 [cytosol] + 2 H2O [periplasm] + Ammonium [periplasm]. Nitrite Reductase (Ubiquinole-8, periplasm), no gene assigned.
- 2 H+ + H2O + (-)-Ureidoglycolate → CO2 + Glyoxylate + 2 Ammonium in the cytosol. Ureidoglycolate hydrolase (EC 3.5.3.19), encoded by WP_091325179.1.

Genes: WP_091326114.1, WP_091327426.1, WP_091322147.1, WP_091324145.1, WP_091325412.1, WP_091329290.1, WP_091326443.1, WP_091325703.1, WP_091329358.1, WP_091325179.1